EMBL GEMs Clostridium cavendishii DSM 21758: Nucleotide Salvage Pathway
Organism: Clostridium cavendishii DSM 21758
105 reactions and 58 genes.
The model file names no subsystems; reactions are grouped by the subsystem or pathway that their identifiers have in BiGG, VMH, KEGG or MetaCyc, so a group may be only a fragment of its pathway.

1. 2',3'-cyclic-nucleotide phosphodiesterase (UMP) (periplasm) (23PDE2pp), EC 3.1.4.16
   2',3'-Cyclic UMP + H2O => 3'-UMP + H+  (periplasm)
   Genes: WP_072986269.1

2. 3'-nucleotidase (UMP) (periplasm) (3NTD2pp), EC 3.1.3.6
   3'-UMP + H2O => Phosphate + Uridine  (periplasm)
   Genes: WP_072986269.1

3. 2',3'-cyclic-nucleotide phosphodiesterase (CMP) (periplasm) (23PDE4pp), EC 3.1.4.16
   2',3'-Cyclic CMP + H2O => 3'-cmp + H+  (periplasm)
   Genes: WP_072986269.1

4. 3'-nucleotidase (CMP) (periplasm) (3NTD4pp), EC 3.1.3.6
   3'-cmp + H2O => Cytidine + Phosphate  (periplasm)
   Genes: WP_072986269.1

5. 2',3'-cyclic-nucleotide phosphodiesterase (AMP) (periplasm) (23PDE7pp), EC 3.1.4.16
   2',3'-Cyclic AMP + H2O => 3'-AMP + H+  (periplasm)
   Genes: WP_072986269.1

6. 3'-nucleotidase (AMP) (periplasm) (3NTD7pp), EC 3.1.3.6
   3'-AMP + H2O => Adenosine + Phosphate  (periplasm)
   Genes: WP_072986269.1

7. 2',3'-cyclic-nucleotide phosphodiesterase (GMP) (periplasm) (23PDE9pp), EC 3.1.4.16
   2',3'-Cyclic GMP + H2O => 3'-GMP + H+  (periplasm)
   Genes: WP_072986269.1

8. 3'-nucleotidase (GMP) (periplasm) (3NTD9pp), EC 3.1.3.6
   3'-GMP + H2O => Guanosine + Phosphate  (periplasm)
   Genes: WP_072986269.1

9. Adenylate kinase (ADK1), EC 2.7.4.3
   AMP + ATP <=> 2 ADP  (cytosol)
   Genes: WP_072988216.1

10. Adenylate cyclase (ADNCYC), EC 4.6.1.1
   ATP => CAMP + Diphosphate  (cytosol)
   Genes: WP_072987866.1 or WP_072992779.1

11. 3',5'-cyclic-nucleotide phosphodiesterase (PDE1), EC 3.1.4.53
   CAMP + H2O => AMP + H+  (cytosol)
   Genes: WP_084108405.1

12. ATP amine hydrolysis (spontaneous) (ATPHs), EC 3.5.4.18
   ATP + H+ + H2O => ITP + Ammonium  (cytosol)
   Genes: none (spontaneous)

13. Nucleoside-triphosphatase (ITP) (NTP10), EC 3.6.1.5
   H2O + ITP => H+ + IDP + Phosphate  (cytosol)
   Genes: WP_072986970.1

14. Nucleoside triphosphate pyrophosphorylase (itp) (NTPP9), EC 3.6.1.8
   H2O + ITP => H+ + IMP + Diphosphate  (cytosol)
   Genes: WP_072987610.1 or WP_072989652.1

15. 5'-nucleotidase (IMP) (NTD11), EC 3.1.3.5
   H2O + IMP => Inosine + Phosphate  (cytosol)
   Genes: WP_072993657.1

16. Inosine hydrolase (INSH), EC 3.2.2.8
   H2O + Inosine => Hypoxanthine + D-Ribose  (cytosol)
   Genes: WP_072984580.1

17. Hypoxanthine dehydrogenase (HXAND), EC 1.17.1.4
   H2O + Hypoxanthine + Nicotinamide adenine dinucleotide => H+ + Nicotinamide adenine dinucleotide - reduced + Xanthine  (cytosol)
   Genes: WP_072985324.1

18. Purine-nucleoside phosphorylase (Xanthosine) (PUNP7), EC 2.4.2.1
   Phosphate + Xanthosine <=> Alpha-D-Ribose 1-phosphate + Xanthine  (cytosol)
   Genes: WP_072985443.1 or WP_072989719.1

19. Purine-nucleoside phosphorylase (Adenosine) (PUNP1), EC 2.4.2.1
   Adenosine + Phosphate <=> Adenine + Alpha-D-Ribose 1-phosphate  (cytosol)
   Genes: WP_072985443.1 or WP_072989719.1

20. Adenine phosphoribosyltransferase (ADPT), EC 2.4.2.8
   Adenine + 5-Phospho-alpha-D-ribose 1-diphosphate => AMP + Diphosphate  (cytosol)
   Genes: WP_072984074.1

21. Purine-nucleoside phosphorylase (Deoxyadenosine) (PUNP2), EC 2.4.2.1
   Deoxyadenosine + Phosphate <=> 2-Deoxy-D-ribose 1-phosphate + Adenine  (cytosol)
   Genes: WP_072985443.1 or WP_072989719.1

22. Deoxyuridine phosphorylase (DURIPP), EC 2.4.2.4
   Deoxyuridine + Phosphate <=> 2-Deoxy-D-ribose 1-phosphate + Uracil  (cytosol)
   Genes: WP_072987178.1 or WP_072989719.1

23. Purine-nucleoside phosphorylase (Deoxyguanosine) (PUNP4), EC 2.4.2.4
   Deoxyguanosine + Phosphate <=> 2-Deoxy-D-ribose 1-phosphate + Guanine  (cytosol)
   Genes: WP_072985443.1 or WP_072989719.1

24. Purine-nucleoside phosphorylase (Deoxyinosine) (PUNP6), EC 2.4.2.4
   Deoxyinosine + Phosphate <=> 2-Deoxy-D-ribose 1-phosphate + Hypoxanthine  (cytosol)
   Genes: WP_072985443.1 or WP_072989719.1

25. Thymidine phosphorylase (TMDPP), EC 2.4.2.4
   Phosphate + Thymidine <=> 2-Deoxy-D-ribose 1-phosphate + Thymine  (cytosol)
   Genes: WP_072987178.1

26. Hypoxanthine phosphoribosyltransferase (Hypoxanthine) (HXPRT), EC 2.4.2.8
   Hypoxanthine + 5-Phospho-alpha-D-ribose 1-diphosphate => IMP + Diphosphate  (cytosol)
   Genes: WP_072984148.1 or WP_072989631.1

27. Purine-nucleoside phosphorylase (Inosine) (PUNP5), EC 2.4.2.15
   Inosine + Phosphate <=> Hypoxanthine + Alpha-D-Ribose 1-phosphate  (cytosol)
   Genes: WP_072985443.1 or WP_072989719.1

28. Purine-nucleoside phosphorylase (Guanosine) (PUNP3), EC 2.4.2.15
   Guanosine + Phosphate <=> Guanine + Alpha-D-Ribose 1-phosphate  (cytosol)
   Genes: WP_072985443.1 or WP_072989719.1

29. Guanine deaminase (GUAD), EC 3.5.4.3
   Guanine + H+ + H2O => Ammonium + Xanthine  (cytosol)
   Genes: WP_072986059.1

30. Xanthine dehydrogenase (XAND), EC 1.17.1.4
   H2O + Nicotinamide adenine dinucleotide + Xanthine => H+ + Nicotinamide adenine dinucleotide - reduced + Urate  (cytosol)
   Genes: WP_072985324.1

31. Xanthine phosphoribosyltransferase (XPPT), EC 2.4.2.8
   5-Phospho-alpha-D-ribose 1-diphosphate + Xanthine => Diphosphate + Xanthosine 5'-phosphate  (cytosol)
   Genes: WP_072988485.1 or WP_072988501.1

32. 5'-nucleotidase (XMP) (NTD10), EC 3.1.3.5
   H2O + Xanthosine 5'-phosphate => Phosphate + Xanthosine  (cytosol)
   Genes: WP_072993657.1 or WP_072993939.1

33. Xanthosine hydrolase (XTSNH), EC 3.2.2.1
   H2O + Xanthosine => D-Ribose + Xanthine  (cytosol)
   Genes: WP_072984580.1

34. Guanine phosphoribosyltransferase (GUAPRT), EC 2.4.2.8
   Guanine + 5-Phospho-alpha-D-ribose 1-diphosphate => GMP + Diphosphate  (cytosol)
   Genes: WP_072984148.1 or WP_072989631.1

35. Guanylate kinase (GMP:ATP) (GK1), EC 2.7.4.8
   ATP + GMP <=> ADP + GDP  (cytosol)
   Genes: WP_072984608.1 or WP_072987004.1

36. 5'-nucleotidase (GMP) (NTD9), EC 3.1.3.5
   GMP + H2O => Guanosine + Phosphate  (cytosol)
   Genes: WP_072993657.1 or WP_072993939.1

37. Pyrimidine-nucleoside phosphorylase (uracil) (PYNP2r), EC 2.4.2.3
   Phosphate + Uridine <=> Alpha-D-Ribose 1-phosphate + Uracil  (cytosol)
   Genes: WP_072987178.1

38. Uracil phosphoribosyltransferase (UPPRT), EC 2.4.2.9
   5-Phospho-alpha-D-ribose 1-diphosphate + Uracil => Diphosphate + UMP  (cytosol)
   Genes: WP_072987298.1 or WP_072992906.1

39. 5'-nucleotidase (UMP) (NTD2), EC 3.1.3.5
   H2O + UMP => Phosphate + Uridine  (cytosol)
   Genes: WP_072993657.1 or WP_072993939.1

40. Uridine kinase  ATPUridine (URIK1), EC 2.7.1.48
   ATP + Uridine => ADP + H+ + UMP  (cytosol)
   Genes: WP_072987085.1 or WP_072988816.1

41. UMP kinase (UMPK), EC 2.7.4.4
   ATP + UMP <=> ADP + UDP  (cytosol)
   Genes: WP_072991243.1

42. Uridine kinase (GTP:Uridine) (URIK2), EC 2.7.1.48
   GTP + Uridine => GDP + H+ + UMP  (cytosol)
   Genes: WP_072987085.1 or WP_072988816.1

43. Cytidylate kinase (CMP) (CYTK1), EC 2.7.4.25
   ATP + CMP <=> ADP + CDP  (cytosol)
   Genes: WP_072985712.1

44. Nucleoside-diphosphate kinase (ATP:CDP) (NDPK3), EC 2.7.4.6
   ATP + CDP <=> ADP + CTP  (cytosol)
   Genes: WP_072984174.1

45. Nucleoside-triphosphatase (CTP) (NTP5), EC 3.6.1.5
   CTP + H2O => CDP + H+ + Phosphate  (cytosol)
   Genes: WP_072986970.1

46. Pyruvate kinase(4) (PYK4), EC 2.7.1.40
   CDP + H+ + Phosphoenolpyruvate => CTP + Pyruvate  (cytosol)
   Genes: WP_072985540.1

47. Nucleoside triphosphate pyrophosphorylase (ctp) (NTPP4), EC 3.6.1.8
   CTP + H2O => CMP + H+ + Diphosphate  (cytosol)
   Genes: WP_072985880.1 or WP_072986137.1 or WP_072989652.1

48. Ribonucleoside triphosphate reductase  CTP (RNTR3), EC 1.17.4.2
   CTP + Reduced thioredoxin => DCTP + H2O + Oxidized thioredoxin  (cytosol)
   Genes: WP_072989774.1

49. Nucleoside-diphosphate kinase (ATP:dCDP) (NDPK7), EC 2.7.4.6
   ATP + DCDP <=> ADP + DCTP  (cytosol)
   Genes: WP_072984174.1

50. Nucleoside triphosphate pyrophosphorylase (dctp) (NTPP3), EC 3.6.1.65
   DCTP + H2O => DCMP + H+ + Diphosphate  (cytosol)
   Genes: WP_072985880.1 or WP_072986137.1 or WP_072989652.1

51. Cytidylate kinase (dCMP) (CYTK2), EC 2.7.4.25
   ATP + DCMP <=> ADP + DCDP  (cytosol)
   Genes: WP_072985712.1

52. 5'-nucleotidase (dCMP) (NTD3), EC 3.1.3.89
   DCMP + H2O => Deoxycytidine + Phosphate  (cytosol)
   Genes: WP_072993657.1 or WP_072993939.1

53. Deoxycytidine deaminase (DCYTD), EC 3.5.4.5
   Deoxycytidine + H+ + H2O => Deoxyuridine + Ammonium  (cytosol)
   Genes: WP_072984232.1

54. Deoxyuridine kinase (ATP:Deoxyuridine) (DURIK1), EC 2.7.1.21
   ATP + Deoxyuridine => ADP + DUMP + H+  (cytosol)
   Genes: WP_072992926.1

55. 5'-nucleotidase (dUMP) (NTD1), EC 3.1.3.89
   DUMP + H2O => Deoxyuridine + Phosphate  (cytosol)
   Genes: WP_072993657.1 or WP_072993939.1

56. Thymidylate synthase (TMDS), EC 2.1.1.45
   DUMP + 5,10-Methylenetetrahydrofolate => 7,8-Dihydrofolate + DTMP  (cytosol)
   Genes: WP_072992080.1 or WP_072993584.1

57. DTMP kinase (DTMPK), EC 2.7.4.9
   ATP + DTMP <=> ADP + DTDP  (cytosol)
   Genes: WP_072986597.1 or WP_072993502.1

58. Nucleoside-diphosphate kinase (ATP:dTDP) (NDPK4), EC 2.7.4.6
   ATP + DTDP <=> ADP + DTTP  (cytosol)
   Genes: WP_072984174.1

59. Nucleoside triphosphate pyrophosphorylase (dttp) (NTPP7), EC 3.6.1.19
   DTTP + H2O => DTMP + H+ + Diphosphate  (cytosol)
   Genes: WP_072989652.1

60. 5'-nucleotidase (dTMP) (NTD5), EC 3.1.3.89
   DTMP + H2O => Phosphate + Thymidine  (cytosol)
   Genes: WP_072993657.1 or WP_072993939.1

61. Thymidine kinase (ATP:thymidine) (TMDK1), EC 2.7.1.21
   ATP + Thymidine => ADP + DTMP + H+  (cytosol)
   Genes: WP_072992926.1

62. Uridylate kinase (dUMP) (URIDK2r), EC 2.7.4.9
   ATP + DUMP <=> ADP + DUDP  (cytosol)
   Genes: WP_072991243.1 or WP_072993502.1

63. Nucleoside-diphosphate kinase (ATP:dUDP) (NDPK6), EC 2.7.4.6
   ATP + DUDP <=> ADP + DUTP  (cytosol)
   Genes: WP_072984174.1

64. DUTP diphosphatase (DUTPDP), EC 3.6.1.23
   DUTP + H2O => DUMP + H+ + Diphosphate  (cytosol)
   Genes: WP_072985008.1

65. Ribonucleoside-diphosphate reductase (CDP) (RNDR3), EC 1.17.4.1
   CDP + Reduced thioredoxin => DCDP + H2O + Oxidized thioredoxin  (cytosol)
   Genes: WP_072985224.1 or (WP_072988090.1 and WP_072988093.1)

66. Diguanylate cyclase (DGUNC)
   2 GTP => 2 Diphosphate + Cyclic diguanosine monophosphate  (cytosol)
   Genes: WP_072985027.1 or WP_072985348.1 or WP_072988562.1 or WP_072988603.1 or WP_072990301.1 or WP_072990887.1 or WP_072992286.1 or WP_072992812.1 or WP_084108226.1 or WP_084108726.1

67. GTP amine hydrolysis (spontaneous) (GTPHs)
   GTP + H+ + H2O => Ammonium + XTP  (cytosol)
   Genes: none (spontaneous)

68. Nucleoside triphosphate pyrophosphorylase (xtp) (NTPP11), EC 3.6.1.66
   H2O + XTP => H+ + Diphosphate + Xanthosine 5'-phosphate  (cytosol)
   Genes: WP_072987610.1

69. Guanylate cyclase (GUACYC), EC 4.6.1.2
   GTP => 3',5'-Cyclic GMP + Diphosphate  (cytosol)
   Genes: WP_072992779.1

70. 3',5'-cyclic-nucleotide phosphodiesterase (PDE4), EC 3.1.4.35
   3',5'-Cyclic GMP + H2O => GMP + H+  (cytosol)
   Genes: WP_084108405.1

71. Linear diguanylate phosphodiesterase (LDGUNPD)
   H2O + 5-Phosphoguanylyl(3->5)guanosine => 2 GMP + H+  (cytosol)

72. Nucleoside-diphosphate kinase (ATP:GDP) (NDPK1), EC 2.7.4.6
   ATP + GDP <=> ADP + GTP  (cytosol)
   Genes: WP_072984174.1

73. Nucleoside-diphosphate kinase (ATP:UDP) (NDPK2), EC 2.7.4.6
   ATP + UDP <=> ADP + UTP  (cytosol)
   Genes: WP_072984174.1

74. Nucleoside triphosphate pyrophosphorylase (utp) (NTPP8), EC 3.6.1.8
   H2O + UTP => H+ + Diphosphate + UMP  (cytosol)
   Genes: WP_072989652.1

75. Ribonucleoside triphosphate reductase  UTP (RNTR4), EC 1.17.4.2
   Reduced thioredoxin + UTP => DUTP + H2O + Oxidized thioredoxin  (cytosol)
   Genes: WP_072989774.1

76. Nicotinate-nucleotide adenylyltransferase (NNATr), EC 2.7.7.18
   ATP + H+ + Nicotinate D-ribonucleotide <=> Deamino-NAD+ + Diphosphate  (cytosol)
   Genes: WP_072984691.1

77. 5'-nucleotidase (CMP) (NTD4), EC 3.1.3.91
   CMP + H2O => Cytidine + Phosphate  (cytosol)
   Genes: WP_072993657.1 or WP_072993939.1

78. Cytidine deaminase (CYTD), EC 3.5.4.5
   Cytidine + H+ + H2O => Ammonium + Uridine  (cytosol)
   Genes: WP_072984232.1

79. ATP:cytidine 5'-phosphotransferase (CYTDK1), EC 2.7.1.48
   ATP + Cytidine => ADP + CMP + H+  (cytosol)
   Genes: WP_072987085.1

80. Cytidine kinase (GTP) (CYTDK2), EC 2.7.1.48
   Cytidine + GTP => CMP + GDP + H+  (cytosol)
   Genes: WP_072987085.1 or WP_072988816.1

81. 5'-nucleotidase (AMP) (NTD7), EC 3.1.3.5
   AMP + H2O => Adenosine + Phosphate  (cytosol)
   Genes: WP_072993657.1 or WP_072993939.1

82. Adenosine deaminase (ADA), EC 3.5.4.4
   Adenosine + H+ + H2O => Inosine + Ammonium  (cytosol)
   Genes: WP_072984206.1

83. Nucleoside-triphosphatase (GTP) (NTP3), EC 3.6.5.6
   GTP + H2O => GDP + H+ + Phosphate  (cytosol)
   Genes: WP_072986970.1

84. Nucleoside triphosphate pyrophosphorylase (gtp) (NTPP2), EC 3.6.1.8
   GTP + H2O => GMP + H+ + Diphosphate  (cytosol)
   Genes: WP_072989652.1

85. Nucleoside triphosphate pyrophosphorylase (atp) (NTPP6), EC 3.6.1.8
   ATP + H2O => AMP + H+ + Diphosphate  (cytosol)
   Genes: WP_072989652.1

86. Pyruvate kinase(2) (PYK2), EC 2.7.1.40
   H+ + Phosphoenolpyruvate + UDP => Pyruvate + UTP  (cytosol)
   Genes: WP_072985540.1

87. Pyruvate kinase(3) (PYK3), EC 2.7.1.40
   GDP + H+ + Phosphoenolpyruvate => GTP + Pyruvate  (cytosol)
   Genes: WP_072985540.1

88. Ribonucleoside-diphosphate reductase (ADP) (RNDR1), EC 1.17.4.1
   ADP + Reduced thioredoxin => DADP + H2O + Oxidized thioredoxin  (cytosol)
   Genes: WP_072985224.1 or (WP_072988090.1 and WP_072988093.1)

89. Deoxyadenylate kinase (DADK), EC 2.7.4.3
   ATP + DAMP <=> ADP + DADP  (cytosol)
   Genes: WP_072985563.1 or WP_072988216.1

90. Nucleoside-diphosphate kinase (ATP:dADP) (NDPK8), EC 2.7.4.6
   ATP + DADP <=> ADP + DATP  (cytosol)
   Genes: WP_072984174.1

91. DATP amine hydrolysis (spontaneous) (DATPHs)
   DATP + H+ + H2O => DITP + Ammonium  (cytosol)
   Genes: none (spontaneous)

92. Nucleoside triphosphate pyrophosphorylase (ditp) (NTPP10), EC 3.6.1.66
   DITP + H2O => DIMP + H+ + Diphosphate  (cytosol)
   Genes: WP_072987610.1 or WP_072989652.1

93. 5'-nucleotidase (dIMP) (NTD12)
   DIMP + H2O => Deoxyinosine + Phosphate  (cytosol)

94. Nucleoside triphosphate pyrophosphorylase (datp) (NTPP5), EC 3.6.1.19
   DATP + H2O => DAMP + H+ + Diphosphate  (cytosol)
   Genes: WP_072989652.1

95. 5'-nucleotidase (dAMP) (NTD6), EC 3.1.3.89
   DAMP + H2O => Deoxyadenosine + Phosphate  (cytosol)
   Genes: WP_072993657.1 or WP_072993939.1

96. Deoxyadenosine deaminase (DADA), EC 3.5.4.4
   Deoxyadenosine + H+ + H2O => Deoxyinosine + Ammonium  (cytosol)
   Genes: WP_072984206.1

97. Ribonucleoside-diphosphate reductase (GDP) (RNDR2), EC 1.17.4.1
   GDP + Reduced thioredoxin => DGDP + H2O + Oxidized thioredoxin  (cytosol)
   Genes: WP_072985224.1 or (WP_072988090.1 and WP_072988093.1)

98. Deoxyguanylate kinase (dGMP:ATP) (DGK1), EC 2.7.4.8
   ATP + DGMP <=> ADP + DGDP  (cytosol)
   Genes: WP_072984608.1 or WP_072987004.1

99. Nucleoside-diphosphate kinase (ATP:dGDP) (NDPK5), EC 2.7.4.6
   ATP + DGDP <=> ADP + DGTP  (cytosol)
   Genes: WP_072984174.1

100. Nucleoside triphosphate pyrophosphorylase (dgtp) (NTPP1), EC 3.6.1.19
   DGTP + H2O => DGMP + H+ + Diphosphate  (cytosol)
   Genes: WP_072989652.1

101. 5'-nucleotidase (dGMP) (NTD8), EC 3.1.3.89
   DGMP + H2O => Deoxyguanosine + Phosphate  (cytosol)
   Genes: WP_072993657.1 or WP_072993939.1

102. Nucleoside triphosphate tripolyhydrolase (NTPTP1), EC 3.1.5.1
   DGTP + H2O => Deoxyguanosine + Inorganic triphosphate  (cytosol)
   Genes: WP_072984220.1

103. Ribonucleoside-diphosphate reductase (UDP) (RNDR4), EC 1.17.4.1
   Reduced thioredoxin + UDP => DUDP + H2O + Oxidized thioredoxin  (cytosol)
   Genes: WP_072985224.1 or (WP_072988090.1 and WP_072988093.1)

104. Ribonucleoside triphosphate reductase  ATP (RNTR1), EC 1.17.4.2
   ATP + Reduced thioredoxin => DATP + H2O + Oxidized thioredoxin  (cytosol)
   Genes: WP_072989774.1

105. Ribonucleoside triphosphate reductase  GTP (RNTR2), EC 1.17.4.2
   GTP + Reduced thioredoxin => DGTP + H2O + Oxidized thioredoxin  (cytosol)
   Genes: WP_072989774.1